A KEGG organism pathway
Organism: Caproicibacterium argilliputei (Prokaryotes > Bacteria > Clostridia > Caproicibacterium)
The steps and any description are KEGG's general ones. This genome's genes are matched to them by orthology.
Only part of this genome's gene assignments is listed here.

Genes
- htpG (PXC00_09785): molecular chaperone HtpG [K04079]
- PXC00_02960: Hsp20/alpha crystallin family protein [K13993]

Name of this pathway: Protein processing in endoplasmic reticulum - Caproicibacterium argilliputei
KEGG pathway carl04141
Class: Genetic Information Processing > Folding, sorting and degradation
